Lanosterol biosynthesis in Ascochyta lentis

Class: Terpene metabolism. Proteins placed by automatic annotation (unreviewed entries).

Sub-pathway: lanosterol from farnesyl diphosphate
Step 2 of 3: squalene monooxygenase (EC 1.14.14.17). Genes: EKO04_010344 (A0A8H7MBM8)
  squalene + reduced [NADPH--hemoprotein reductase] + O2 = (S)-2,3-epoxysqualene + oxidized [NADPH--hemoprotein reductase] + H2O + H(+) [RHEA:25282]
